Organism: Thomasclavelia spiroformis DSM 1552. Proteins placed by automatic annotation (unreviewed entries).

Member: dTDP-4-dehydrorhamnose 3,5-epimerase (EC 5.1.3.13). Genes: rfbC (CLOSPI_02379, B1C4I3)
  dTDP-4-dehydro-6-deoxy-alpha-D-glucose = dTDP-4-dehydro-beta-L-rhamnose [RHEA:16969]
Other members. Genes: rfbD (CLOSPI_02357, B1C4G1)

Pathway: dTDP-L-rhamnose biosynthesis (carbohydrate biosynthesis) in Thomasclavelia spiroformis DSM 1552.
